Pathway: Fatty acid biosynthesis - Mycobacterium antarcticum
KEGG pathway myq00061
Organism: Mycobacterium antarcticum (Prokaryotes > Bacteria > Actinomycetota > Mycolicibacterium)
Projected from a reference pathway through KEGG orthologs, so not all of it need apply to this organism.
Only part of this genome's gene assignments is listed here.
Class: Metabolism > Lipid metabolism

[Reactions]
- Acetoacetyl-[acp] <=> (3R)-3-Hydroxybutanoyl-[acyl-carrier protein]. (3R)-3-Hydroxybutanoyl-[acyl-carrier protein] + NADP+ <=> Acetoacetyl-[acp] + NADPH + H+ (R04533, EC 1.1.1.100). Catalysed by 3-oxoacyl-[acyl-carrier protein] reductase: TUM20985_31660, fabG4 (TUM20985_53740).
- 3-Oxohexanoyl-[acp] <=> (3R)-3-Hydroxyhexanoyl-[acyl-carrier protein]. (3R)-3-Hydroxyhexanoyl-[acyl-carrier protein] + NADP+ <=> 3-Oxohexanoyl-[acp] + NADPH + H+ (R04953, EC 1.1.1.100). Catalysed by 3-oxoacyl-[acyl-carrier protein] reductase: TUM20985_31660, fabG4.
- 3-Oxooctanoyl-[acp] <=> (3R)-3-Hydroxyoctanoyl-[acyl-carrier protein]. (3R)-3-Hydroxyoctanoyl-[acyl-carrier protein] + NADP+ <=> 3-Oxooctanoyl-[acp] + NADPH + H+ (R04536, EC 1.1.1.100). Catalysed by 3-oxoacyl-[acyl-carrier protein] reductase: TUM20985_31660, fabG4.
- 3-Oxodecanoyl-[acp] <=> (3R)-3-Hydroxydecanoyl-[acyl-carrier protein]. (3R)-3-Hydroxydecanoyl-[acyl-carrier protein] + NADP+ <=> 3-Oxodecanoyl-[acp] + NADPH (R04534, EC 1.1.1.100). Catalysed by 3-oxoacyl-[acyl-carrier protein] reductase: TUM20985_31660, fabG4.
- 3-Oxododecanoyl-[acp] <=> (3R)-3-Hydroxydodecanoyl-[acyl-carrier protein]. (3R)-3-Hydroxydodecanoyl-[acyl-carrier protein] + NADP+ <=> 3-Oxododecanoyl-[acp] + NADPH + H+ (R04964, EC 1.1.1.100). Catalysed by 3-oxoacyl-[acyl-carrier protein] reductase: TUM20985_31660, fabG4.
- 3-Oxotetradecanoyl-[acp] <=> (3R)-3-Hydroxytetradecanoyl-[acyl-carrier protein]. (3R)-3-Hydroxytetradecanoyl-[acyl-carrier protein] + NADP+ <=> 3-Oxotetradecanoyl-[acp] + NADPH + H+ (R04566, EC 1.1.1.100). Catalysed by 3-oxoacyl-[acyl-carrier protein] reductase: TUM20985_31660, fabG4.
- 3-Oxohexadecanoyl-[acp] <=> (3R)-3-Hydroxypalmitoyl-[acyl-carrier protein]. (3R)-3-Hydroxypalmitoyl-[acyl-carrier protein] + NADP+ <=> 3-Oxohexadecanoyl-[acp] + NADPH + H+ (R04543, EC 1.1.1.100). Catalysed by 3-oxoacyl-[acyl-carrier protein] reductase: TUM20985_31660, fabG4.
- Acetyl-CoA <=> Malonyl-CoA. ATP + Acetyl-CoA + HCO3- <=> ADP + Orthophosphate + Malonyl-CoA (R00742, EC 6.4.1.2). Catalysed by acetyl-CoA/propionyl-CoA carboxylase carboxyl transferase subunit: accD6 (TUM20985_20820).
- Malonyl-CoA => Malonyl-[acyl-carrier protein]. Malonyl-CoA + Acyl-carrier protein <=> CoA + Malonyl-[acyl-carrier protein] (R01626, EC 2.3.1.39). Catalysed by [acyl-carrier-protein] S-malonyltransferase: fabD (TUM20985_20860), fabD2 (TUM20985_47590).
- Hexadecanoic acid => Palmitoyl-CoA. ATP + Hexadecanoic acid + CoA <=> AMP + Palmitoyl-CoA + Diphosphate (R01280, EC 6.2.1.3). Catalysed by long-chain-fatty-acid---CoA ligase: TUM20985_45050.
- 3-Oxoacyl-[acyl-carrier protein] <=> (3R)-3-Hydroxyacyl-[acyl-carrier protein]. (3R)-3-Hydroxyacyl-[acyl-carrier protein] + NADP+ <=> 3-Oxoacyl-[acyl-carrier protein] + NADPH + H+ (R02767, EC 1.1.1.100). Catalysed by 3-oxoacyl-[acyl-carrier protein] reductase: TUM20985_31660, fabG4.
- 3-Oxostearoyl-[acp] <=> (3R)-3-Hydroxyoctadecanoyl-[acyl-carrier protein]. 3-Oxostearoyl-[acp] + NADPH + H+ <=> (3R)-3-Hydroxyoctadecanoyl-[acyl-carrier protein] + NADP+ (R07763, EC 1.1.1.100). Catalysed by 3-oxoacyl-[acyl-carrier protein] reductase: TUM20985_31660, fabG4.
- Octadecanoyl-[acyl-carrier protein] => Oleoyl-[acyl-carrier protein]. Octadecanoyl-[acyl-carrier protein] + 2 Reduced ferredoxin + Oxygen + 2 H+ <=> Oleoyl-[acyl-carrier protein] + 2 Oxidized ferredoxin + 2 H2O (R03370, EC 1.14.19.2). Catalysed by acyl-[acyl-carrier protein] desaturase: TUM20985_08330, TUM20985_22910.
- Hexadecanoyl-[acp] => Hexadecenoyl-[acyl-carrier protein]. Hexadecanoyl-[acp] + 2 Reduced ferredoxin + Oxygen + 2 H+ <=> Hexadecenoyl-[acyl-carrier protein] + 2 Oxidized ferredoxin + 2 H2O (R08161, EC 1.14.19.2). Catalysed by acyl-[acyl-carrier protein] desaturase: TUM20985_08330, TUM20985_22910.
- Long-chain fatty acid => Long-chain acyl-CoA. ATP + Long-chain fatty acid + CoA <=> AMP + Diphosphate + Long-chain acyl-CoA (R00390, EC 6.2.1.3). Catalysed by long-chain-fatty-acid---CoA ligase: TUM20985_45050.

[Modules complete in this genome]
- beta-Oxidation, acyl-CoA synthesis (M00086)
- Fatty acid biosynthesis, elongation (M00083)
